Cc01_g07440 targets
Coffea canephora, PlantRegMap

Method: promoter scan with the factor's binding motif, no further support

Genes with the motif in their promoter (120):
Cc00_g01200, Cc00_g01220, Cc00_g09330, Cc00_g11670, Cc00_g15230, Cc00_g17210, Cc00_g17770, Cc00_g20270, Cc00_g20280, Cc00_g23480, Cc00_g24560, Cc00_g27240, Cc00_g27580, Cc00_g30330, Cc00_g34020, Cc00_g35570, Cc01_g00090, Cc01_g01710, Cc01_g01730, Cc01_g02570, Cc01_g02910, Cc01_g05190, Cc01_g09340, Cc01_g13430, Cc01_g13560,
Cc01_g14170, Cc01_g18630, Cc01_g19980, Cc02_g02670, Cc02_g03420, Cc02_g03850, Cc02_g06150, Cc02_g07490, Cc02_g13160, Cc02_g18650, Cc02_g21610, Cc02_g24440, Cc02_g24830, Cc02_g26400, Cc02_g26990, Cc02_g34730, Cc02_g36720, Cc02_g38190, Cc02_g38460, Cc03_g08200, Cc03_g09760, Cc03_g14950, Cc03_g15160, Cc03_g15610, Cc04_g01090,
Cc04_g01190, Cc04_g01200, Cc04_g03020, Cc04_g03610, Cc04_g05630, Cc04_g05640, Cc04_g08570, Cc04_g16670, Cc04_g16780, Cc05_g01540, Cc05_g02400, Cc05_g03360, Cc05_g04070, Cc05_g07320, Cc05_g13520, Cc06_g00910, Cc06_g04980, Cc06_g06360, Cc06_g07340, Cc06_g09010, Cc06_g10840, Cc06_g14590, Cc06_g15640, Cc06_g16710, Cc06_g20060,
Cc06_g21350, Cc06_g21850, Cc06_g22090, Cc06_g23130, Cc07_g00040, Cc07_g00460, Cc07_g02460, Cc07_g03900, Cc07_g04630, Cc07_g08660, Cc07_g09710, Cc07_g10560, Cc07_g11400, Cc07_g11520, Cc07_g12570, Cc07_g13220, Cc07_g13600, Cc07_g13720, Cc07_g14200, Cc07_g17760, Cc08_g01620, Cc08_g06230, Cc08_g06250, Cc08_g06430, Cc08_g08350,
Cc08_g13090, Cc08_g14270, Cc08_g16570, Cc09_g02830, Cc09_g03950, Cc10_g04030, Cc10_g08750, Cc10_g09560, Cc10_g12170, Cc10_g12180, Cc10_g13550, Cc10_g13560, Cc10_g14680, Cc11_g01470, Cc11_g02790, Cc11_g05030, Cc11_g05100, Cc11_g06880, Cc11_g10010, Cc11_g15820
